One subsystem of EMBL GEMs Lactobacillus saniviri JCM 17471 DSM 24301, a genome-scale metabolic model of Lactobacillus saniviri JCM 17471 DSM 24301: 15 reactions and 7 genes.
The model file names no subsystems; reactions are grouped by the subsystem or pathway that their identifiers have in BiGG, VMH, KEGG or MetaCyc, so a group may be only a fragment of its pathway.

1. ATP synthase (four protons for one ATP) (periplasm), EC 3.6.3.14
   ADP [cytosol] + Phosphate [cytosol] + 4 H+ [periplasm] -> ATP [cytosol] + 3 H+ [cytosol] + H2O [cytosol]

2. Calcium transport via ABC system, EC 3.6.3.8
   ATP [cytosol] + H2O [cytosol] + Calcium [extracellular space] -> ADP [cytosol] + Calcium [cytosol] + H+ [cytosol] + Phosphate [cytosol]
   Genes: WP_054777383.1

3. Cytochrome oxidase bd (ubiquinol-8: 2 protons) (periplasm)
   2 H+ [cytosol] + 0.5 O2 [cytosol] + Ubiquinol-8 [cytosol] -> H2O [cytosol] + Ubiquinone-8 [cytosol] + 2 H+ [periplasm]

4. Glycerol-3-phosphate dehydrogenase (ubiquinone-8)
   Glycerol 3-phosphate + Ubiquinone-8 -> Dihydroxyacetone phosphate + Ubiquinol-8  (cytosol)
   Genes: WP_054777256.1

5. Glycerol-3-phosphate dehydrogenase (menaquinone-8)
   Glycerol 3-phosphate + Menaquinone 8 -> Dihydroxyacetone phosphate + Menaquinol 8  (cytosol)
   Genes: WP_054777256.1

6. NADPH Quinone Reductase (Ubiquinone-8)
   H+ + Nicotinamide adenine dinucleotide phosphate - reduced + Ubiquinone-8 -> Nicotinamide adenine dinucleotide phosphate + Ubiquinol-8  (cytosol)
   Genes: WP_054776643.1 or WP_054777917.1

7. NADPH Quinone Reductase (Menaquinone-8)
   H+ + Menaquinone 8 + Nicotinamide adenine dinucleotide phosphate - reduced -> Menaquinol 8 + Nicotinamide adenine dinucleotide phosphate  (cytosol)
   Genes: WP_054776643.1

8. Pyruvate oxidase
   H2O + Pyruvate + Ubiquinone-8 -> Acetate + CO2 + Ubiquinol-8  (cytosol)
   Genes: WP_054777028.1

9. QRr
   H+ + Nicotinamide adenine dinucleotide phosphate - reduced + Ubiquinone -> Nicotinamide adenine dinucleotide phosphate + Ubiquinol  (cytosol)
   Genes: WP_054776725.1

10. Succinate dehyrdogenase
   Flavin adenine dinucleotide reduced + Ubiquinone-8 -> Flavin adenine dinucleotide oxidized + Ubiquinol-8  (cytosol)

11. Thioredoxin reductase (NADPH), EC 1.8.1.9
   H+ + Nicotinamide adenine dinucleotide phosphate - reduced + Oxidized thioredoxin -> Nicotinamide adenine dinucleotide phosphate + Reduced thioredoxin  (cytosol)
   Genes: WP_054776962.1

12. Trithionate Reductase
   Ubiquinol-8 [cytosol] + Trithionate [extracellular space] -> 4 H+ [cytosol] + Ubiquinone-8 [cytosol] + Sulfite [extracellular space] + Thiosulfate [extracellular space]

13. Dimethyl sulfoxide reductase (Demethylmenaquinol 8)
   2-Demethylmenaquinol 8 [cytosol] + Dimethyl sulfoxide [extracellular space] -> 2-Demethylmenaquinone 8 [cytosol] + Dimethyl sulfide [extracellular space] + H2O [extracellular space]

14. Glycerol-3-phosphate dehydrogenase (demethylmenaquinone-8), EC 1.1.99.5
   2-Demethylmenaquinone 8 + Glycerol 3-phosphate -> 2-Demethylmenaquinol 8 + Dihydroxyacetone phosphate  (cytosol)
   Genes: WP_054777256.1

15. NADPH Quinone Reductase (2-Demethylmenaquinone-8)
   2-Demethylmenaquinone 8 + H+ + Nicotinamide adenine dinucleotide phosphate - reduced -> 2-Demethylmenaquinol 8 + Nicotinamide adenine dinucleotide phosphate  (cytosol)
   Genes: WP_054776643.1

Genes: WP_054777383.1, WP_054777256.1, WP_054776643.1, WP_054777917.1, WP_054777028.1, WP_054776725.1, WP_054776962.1

Subsystem: Oxidative Phosphorylation